Sulfur relay system - Asticcacaulis sp. ZE23SCel15
KEGG pathway asti04122
Organism: Asticcacaulis sp. ZE23SCel15 (Prokaryotes > Bacteria > Alphaproteobacteria > Asticcacaulis)
Derived from the reference map by orthology, which does not show that the pathway is active here.
Class: Genetic Information Processing > Folding, sorting and degradation

Ubiquitin and ubiquitin-like proteins (Ubls) are signalling messengers that control many cellular functions, such as cell proliferation, apoptosis, and DNA repair. It is suggested that Ub-protein modification evolved from prokaryotic sulfurtransfer systems. Molybdenum cofactor (Moco) and thiamin are sulfur-containing cofactors whose biosynthesis includes a key sulfur transfer step that uses unique sulfur carrier proteins, MoaD and ThiS. Ubiquitin, MoaD, and ThiS are all structurally related proteins whose C-termini are activated through adenylation by homologous E1-like enzymes. s2T biosynthesis may share similar chemistry with Moco and thiamin synthesis. In Saccharomyces cerevisiae, Urm1 and Uba4 function as part of a ubl protein conjugation system, though they have sequence homology to bacterial sulfur-transfer enzymes and the ability to function in sulfur transfer.

Interactions and regulation (reference wiring, genes placed by orthology)
Q1W73_12045 [iscS] activates sseA.
Q1W73_12045 [iscS] activates Q1W73_13180 [tusA].
Q1W73_06740 [moaD] binds Q1W73_02380 [moeB].
Q1W73_06740 [moaD] activates Q1W73_07545 [MOCS2B].
Q1W73_12045 [iscS] activates Q1W73_02380 [moeB].

Genes
Q1W73_12045: cysteine desulfurase family protein [K04487; EC 2.8.1.7]
sseA (Q1W73_13135): 3-mercaptopyruvate sulfurtransferase [K01011; EC 2.8.1.1, 2.8.1.2]
Q1W73_13180: sulfurtransferase TusA family protein [K04085; EC 2.8.1.-]
mnmA (Q1W73_07290): tRNA 2-thiouridine(34) synthase MnmA [K00566; EC 2.8.1.13]
Q1W73_07545: molybdenum cofactor biosynthesis protein MoaE [K03635; EC 2.8.1.12]
moaA (Q1W73_06745): GTP 3',8-cyclase MoaA [K03639; EC 4.1.99.22]
Q1W73_06740: MoaD/ThiS family protein [K03636]
Q1W73_02380: HesA/MoeB/ThiF family protein [K21029; EC 2.7.7.80]
moaC (Q1W73_07550): cyclic pyranopterin monophosphate synthase MoaC [K03637; EC 4.6.1.17]
moaB (Q1W73_06750): molybdenum cofactor biosynthesis protein B [K03638; EC 2.7.7.75]
thiS (Q1W73_11955): sulfur carrier protein ThiS [K03154]
